Organism: Panthera tigris altaica. Proteins placed by automatic annotation (unreviewed entries).

Sub-pathway: lanosterol from farnesyl diphosphate
Step 1 of 3: squalene synthase (EC 2.5.1.21). Genes: ENSPTIG00000014449.1 (A0A8C9K0N8)
  2 (2E,6E)-farnesyl diphosphate + NADH + H(+) = squalene + 2 diphosphate + NAD(+) [RHEA:32299]
  2 (2E,6E)-farnesyl diphosphate + NADPH + H(+) = squalene + 2 diphosphate + NADP(+) [RHEA:32295]
  presqualene diphosphate + NADPH + H(+) = squalene + diphosphate + NADP(+) [RHEA:22232]
  2 (2E,6E)-farnesyl diphosphate = presqualene diphosphate + diphosphate [RHEA:22672]
  presqualene diphosphate + NADH + H(+) = squalene + diphosphate + NAD(+) [RHEA:22228]
Step 2 of 3: squalene monooxygenase (EC 1.14.14.17). Genes: ENSPTIG00000021719.1 (A0A8C9L121)
  squalene + reduced [NADPH--hemoprotein reductase] + O2 = (S)-2,3-epoxysqualene + oxidized [NADPH--hemoprotein reductase] + H2O + H(+) [RHEA:25282]

Pathway: lanosterol biosynthesis (terpene metabolism) in Panthera tigris altaica.
